# Two-component system - Noviluteimonas caseinilytica
KEGG pathway lcas02020
Organism: Noviluteimonas caseinilytica (Prokaryotes > Bacteria > other Gammaproteobacteria > Noviluteimonas)
Genes are placed on KEGG's reference pathway by orthology. The organism may not use every step.
Class: Environmental Information Processing > Signal transduction

[Interactions and regulation (reference wiring, genes placed by orthology)]
  Orthophosphate is linked to phoR (relation type not given).
  phoR activates phoB by phosphorylation.
  phoB induces expression of phoA.
  Magnesium cation is linked to phoQ/LYSCAS_08740 [phoQ] (relation type not given).
  phoQ/LYSCAS_08740 [phoQ] activates phoP by phosphorylation.
  phoP induces expression of LYSCAS_06990 [phoN].
  Polymyxin B is linked to phoQ/LYSCAS_08740 [phoQ] (relation type not given).
  L-Fucose is linked to LYSCAS_01530 [fusK] (relation type not given).
  LYSCAS_01530 [fusK] activates LYSCAS_01520 [fusR] by phosphorylation.
  creC activates creB by phosphorylation.
  Potassium cation activates LYSCAS_15080 [kdpD].
  LYSCAS_15080 [kdpD] activates kdpE_1/kdpE_2 by phosphorylation.
  LYSCAS_10050 [desK] activates LYSCAS_10040 [desR] by phosphorylation.
  glnD activates glnB/LYSCAS_29270 [glnB].
  glnB/LYSCAS_29270 [glnB] activates ntrB.
  ntrB activates ntrC_1 by phosphorylation.
  ntrC_1 induces expression of glnA.
  Nitrogen is linked to ntrB (relation type not given).
  pilS activates the complex of pilR + rpoN by phosphorylation.
  The complex of pilR + rpoN induces expression of pilE_1/pilE_2/pilE_3.
  The complex of pilJ + LYSCAS_06200 [chpA] + pilI activates pilG and pilH_1/pilH_2/pilH_3 by phosphorylation.
  LYSCAS_06200 [chpA] activates LYSCAS_06190 [chpB] by phosphorylation.
  LYSCAS_06190 [chpB] inhibits pilJ by demethylation.
  cis-11-Methyl-2-dodecenoic acid/12-Methyltetradecanoic acid is linked to rpfC (relation type not given).
  rpfC activates rpfG by phosphorylation.
  rpfC dissociates from rpfF.
  rpfG acts indirectly on rpoN.

[Genes]
  phoR (LYSCAS_02830): phosphate regulon sensor histidine kinase PhoR [K07636; EC 2.7.13.3]
  phoB (LYSCAS_02820): DNA-binding response regulator [K07657]
  phoA (LYSCAS_03920): alkaline phosphatase [K01077; EC 3.1.3.1]
  LYSCAS_26340: alkaline phosphatase [K01113; EC 3.1.3.1]
  phoX (LYSCAS_23100): phosphate-binding protein PstS [K02040]
  LYSCAS_08740: hypothetical protein [K07637; EC 2.7.13.3]
  phoQ (LYSCAS_09470): two-component sensor histidine kinase [K07637; EC 2.7.13.3]
  phoP (LYSCAS_09480): DNA-binding response regulator [K07660]
  LYSCAS_06990: hypothetical protein [K09474; EC 3.1.3.2]
  mucD (LYSCAS_02210): peptidase S1 [K04771; EC 3.4.21.107]
  htrA (LYSCAS_09970): heat-shock protein [K04771; EC 3.4.21.107]
  creC (LYSCAS_02930): two-component sensor histidine kinase [K07641; EC 2.7.13.3]
  creB (LYSCAS_02940): DNA-binding response regulator [K07663]
  LYSCAS_29030: copper-binding protein [K07810]
  LYSCAS_29050: hypothetical protein [K07798]
  LYSCAS_29040: cation transporter [K07787]
  LYSCAS_15080: hypothetical protein [K07646; EC 2.7.13.3]
  kdpE_1 (LYSCAS_15090): DNA-binding response regulator [K07667]
  kdpE_2 (LYSCAS_22700): DNA-binding response regulator [K07667]
  LYSCAS_14310: cytochrome oxidase assembly protein [K02259; EC 1.17.99.9]
  dnaA (LYSCAS_12410): chromosomal replication initiator protein DnaA [K02313]
  ddpX (LYSCAS_01550): D-alanyl-D-alanine dipeptidase [K08641; EC 3.4.13.22]
  LYSCAS_03200: peptidase [K07260; EC 3.4.17.14]
  algZ (LYSCAS_10970): histidine kinase [K08082; EC 2.7.13.3]
  natA (LYSCAS_12480): sodium ABC transporter ATP-binding protein [K09697; EC 7.2.2.4]
  natB (LYSCAS_12470): sodium ABC transporter permease [K09696]
  LYSCAS_01530: hypothetical protein [K20263; EC 2.7.13.3]
  LYSCAS_01520: DNA-binding response regulator [K20264]
  gacA (LYSCAS_27780): DNA-binding response regulator [K07689]
  csrA (LYSCAS_23730): carbon storage regulator [K03563]
  LYSCAS_19100: DNA-binding response regulator [K07690]
  bla (LYSCAS_17960): serine hydrolase [K01467; EC 3.5.2.6]
  LYSCAS_10050: two-component sensor histidine kinase [K07778; EC 2.7.13.3]
  LYSCAS_10040: DNA-binding response regulator [K07693]
  LYSCAS_25640: hypothetical protein [K27078]
  pru (LYSCAS_25670): protein U [K27078]
  LYSCAS_25630: hypothetical protein [K27078]
  LYSCAS_25660: hypothetical protein [K07346]
  LYSCAS_20880: outer membrane usher protein [K07347]
  LYSCAS_25650: hypothetical protein [K07347]
  glnD (LYSCAS_21420): bifunctional uridylyltransferase/uridylyl-removing enzyme [K00990; EC 2.7.7.59]
  glnB (LYSCAS_13910): nitrogen regulatory protein P-II 1 [K04751]
  LYSCAS_29270: hypothetical protein [K04751]
  ntrB (LYSCAS_13140): two-component system sensor protein [K07708; EC 2.7.13.3]
  ntrC_1 (LYSCAS_13130): nitrogen regulation protein NR(I) [K07712]
  glnA (LYSCAS_13500): glutamine synthetase [K01915; EC 6.3.1.2]
  atoB (LYSCAS_00790): acetyl-CoA acetyltransferase [K00626; EC 2.3.1.9]
  yfcY (LYSCAS_13090): acetyl-CoA acetyltransferase [K00626; EC 2.3.1.9]
  pilS (LYSCAS_07620): two-component sensor histidine kinase [K02668; EC 2.7.13.3]
  pilR (LYSCAS_07630): sigma-54-dependent Fis family transcriptional regulator [K02667]
  rpoN (LYSCAS_18570): RNA polymerase sigma-54 factor [K03092]
  pilE_1 (LYSCAS_07640): pilin [K02650]
  pilE_2 (LYSCAS_07650): pilin [K02650]
  pilE_3 (LYSCAS_22210): pilin [K02650]
  pilJ (LYSCAS_06210): pilus biogenesis protein [K02660]
  pilI (LYSCAS_06220): pilus biogenesis protein [K02659]
  LYSCAS_06200: hypothetical protein [K06596]
  pilG (LYSCAS_06240): response regulator [K02657]
  pilH_1 (LYSCAS_01940): response regulator [K02658]
  pilH_2 (LYSCAS_06230): response regulator [K02658]
  pilH_3 (LYSCAS_30430): response regulator [K02658]
  LYSCAS_06190: hypothetical protein [K06597]
  LYSCAS_06180: chemotaxis protein CheW [K06598]
  rpfC (LYSCAS_28710): sensory/regulatory protein RpfC [K10715; EC 2.7.13.3]
  rpfG (LYSCAS_28720): two-component system response regulator [K13815]
  clp (LYSCAS_09000): CRP-like protein Clp [K10914]
  rpfF (LYSCAS_28700): enoyl-CoA hydratase [K13816]
  petA (LYSCAS_19880): ubiquinol-cytochrome c reductase iron-sulfur subunit [K00411; EC 7.1.1.8]
  petB (LYSCAS_19890): cytochrome b [K00412]
  petC (LYSCAS_19900): cytochrome c [K00413]
  LYSCAS_27560: cytochrome c oxidase, cbb3-type subunit I [K00404; EC 7.1.1.9]
  LYSCAS_27570: cytochrome-c oxidase, cbb3-type subunit II [K00405]
  LYSCAS_27580: hypothetical protein [K00407]
  ccoP1 (LYSCAS_27590): Cbb3-type cytochrome c oxidase subunit [K00406]
  cydA-2 (LYSCAS_10690): cytochrome bd oxidase subunit I [K00425; EC 7.1.1.7]
  cydB (LYSCAS_10700): cytochrome D ubiquinol oxidase subunit II [K00426; EC 7.1.1.7]
  tolC (LYSCAS_16740): membrane protein [K12340]
  LYSCAS_23510: capsular polysaccharide biosynthesis protein [K01991]
  LYSCAS_23400: protein-tyrosine-phosphatase [K25307; EC 3.1.3.48]
  LYSCAS_23420: tyrosine protein kinase [K16692; EC 2.7.10.3]
